FMN biosynthesis in Mycolicibacterium hodleri

Class: Cofactor biosynthesis. Proteins placed by automatic annotation (unreviewed entries).

Sub-pathway: FMN from riboflavin (ATP route)
Step 1 of 1: riboflavin kinase (EC 2.7.1.26); FAD synthase (EC 2.7.7.2). Genes: EAH80_03585 (A0A502EGX0), D8S82_16220 (A0A544W048)
  riboflavin + ATP = FMN + ADP + H(+) [RHEA:14357]
  FMN + ATP + H(+) = FAD + diphosphate [RHEA:17237]
